Organism: Coffea canephora
Source: MapMan bin assignment (PLAZA 5.0)

Genes assigned to this bin (1):
- Cc06_g01930

MapMan bin: Lipid metabolism > sphingolipid biosynthesis > glycosylinositol phosphorylceramide (GIPC) biosynthesis > inositol phosphorylceramide synthase (IPCS)
Identifier: 5.4.14.1
Parent bin: Lipid metabolism > sphingolipid biosynthesis > glycosylinositol phosphorylceramide (GIPC) biosynthesis
